# evm_27.TU.AmTr_v1.0_scaffold00029.187 targets

Organism: Amborella trichopoda
Source: PlantRegMap
Method: promoter scan with the factor's binding motif, no further support

Genes with the motif in their promoter (158):
evm_27.TU.AmTr_v1.0_scaffold00001.377, evm_27.TU.AmTr_v1.0_scaffold00001.545, evm_27.TU.AmTr_v1.0_scaffold00001.570, evm_27.TU.AmTr_v1.0_scaffold00002.218, evm_27.TU.AmTr_v1.0_scaffold00002.590, evm_27.TU.AmTr_v1.0_scaffold00003.427, evm_27.TU.AmTr_v1.0_scaffold00003.95, evm_27.TU.AmTr_v1.0_scaffold00004.280, evm_27.TU.AmTr_v1.0_scaffold00006.314, evm_27.TU.AmTr_v1.0_scaffold00007.129, evm_27.TU.AmTr_v1.0_scaffold00007.347, evm_27.TU.AmTr_v1.0_scaffold00007.77, evm_27.TU.AmTr_v1.0_scaffold00008.230, evm_27.TU.AmTr_v1.0_scaffold00008.62, evm_27.TU.AmTr_v1.0_scaffold00009.343, evm_27.TU.AmTr_v1.0_scaffold00011.137, evm_27.TU.AmTr_v1.0_scaffold00012.303, evm_27.TU.AmTr_v1.0_scaffold00012.62, evm_27.TU.AmTr_v1.0_scaffold00013.157, evm_27.TU.AmTr_v1.0_scaffold00013.63, evm_27.TU.AmTr_v1.0_scaffold00016.168, evm_27.TU.AmTr_v1.0_scaffold00017.130, evm_27.TU.AmTr_v1.0_scaffold00017.153, evm_27.TU.AmTr_v1.0_scaffold00017.41, evm_27.TU.AmTr_v1.0_scaffold00018.141,
evm_27.TU.AmTr_v1.0_scaffold00018.33, evm_27.TU.AmTr_v1.0_scaffold00018.84, evm_27.TU.AmTr_v1.0_scaffold00019.22, evm_27.TU.AmTr_v1.0_scaffold00019.258, evm_27.TU.AmTr_v1.0_scaffold00021.34, evm_27.TU.AmTr_v1.0_scaffold00022.85, evm_27.TU.AmTr_v1.0_scaffold00022.90, evm_27.TU.AmTr_v1.0_scaffold00023.11, evm_27.TU.AmTr_v1.0_scaffold00023.244, evm_27.TU.AmTr_v1.0_scaffold00023.245, evm_27.TU.AmTr_v1.0_scaffold00023.26, evm_27.TU.AmTr_v1.0_scaffold00024.122, evm_27.TU.AmTr_v1.0_scaffold00024.17, evm_27.TU.AmTr_v1.0_scaffold00024.210, evm_27.TU.AmTr_v1.0_scaffold00024.339, evm_27.TU.AmTr_v1.0_scaffold00024.343, evm_27.TU.AmTr_v1.0_scaffold00026.48, evm_27.TU.AmTr_v1.0_scaffold00028.107, evm_27.TU.AmTr_v1.0_scaffold00029.95, evm_27.TU.AmTr_v1.0_scaffold00030.153, evm_27.TU.AmTr_v1.0_scaffold00030.31, evm_27.TU.AmTr_v1.0_scaffold00030.82, evm_27.TU.AmTr_v1.0_scaffold00031.55, evm_27.TU.AmTr_v1.0_scaffold00032.230, evm_27.TU.AmTr_v1.0_scaffold00035.32,
evm_27.TU.AmTr_v1.0_scaffold00037.108, evm_27.TU.AmTr_v1.0_scaffold00037.133, evm_27.TU.AmTr_v1.0_scaffold00037.147, evm_27.TU.AmTr_v1.0_scaffold00037.33, evm_27.TU.AmTr_v1.0_scaffold00038.227, evm_27.TU.AmTr_v1.0_scaffold00038.56, evm_27.TU.AmTr_v1.0_scaffold00039.222, evm_27.TU.AmTr_v1.0_scaffold00039.35, evm_27.TU.AmTr_v1.0_scaffold00039.7, evm_27.TU.AmTr_v1.0_scaffold00040.34, evm_27.TU.AmTr_v1.0_scaffold00040.78, evm_27.TU.AmTr_v1.0_scaffold00041.169, evm_27.TU.AmTr_v1.0_scaffold00041.220, evm_27.TU.AmTr_v1.0_scaffold00041.231, evm_27.TU.AmTr_v1.0_scaffold00041.233, evm_27.TU.AmTr_v1.0_scaffold00043.6, evm_27.TU.AmTr_v1.0_scaffold00044.196, evm_27.TU.AmTr_v1.0_scaffold00044.83, evm_27.TU.AmTr_v1.0_scaffold00046.92, evm_27.TU.AmTr_v1.0_scaffold00048.128, evm_27.TU.AmTr_v1.0_scaffold00048.214, evm_27.TU.AmTr_v1.0_scaffold00049.139, evm_27.TU.AmTr_v1.0_scaffold00052.10, evm_27.TU.AmTr_v1.0_scaffold00053.134, evm_27.TU.AmTr_v1.0_scaffold00053.75,
evm_27.TU.AmTr_v1.0_scaffold00057.12, evm_27.TU.AmTr_v1.0_scaffold00057.59, evm_27.TU.AmTr_v1.0_scaffold00058.157, evm_27.TU.AmTr_v1.0_scaffold00058.35, evm_27.TU.AmTr_v1.0_scaffold00059.61, evm_27.TU.AmTr_v1.0_scaffold00060.172, evm_27.TU.AmTr_v1.0_scaffold00060.48, evm_27.TU.AmTr_v1.0_scaffold00063.31, evm_27.TU.AmTr_v1.0_scaffold00063.97, evm_27.TU.AmTr_v1.0_scaffold00066.31, evm_27.TU.AmTr_v1.0_scaffold00068.63, evm_27.TU.AmTr_v1.0_scaffold00070.96, evm_27.TU.AmTr_v1.0_scaffold00072.32, evm_27.TU.AmTr_v1.0_scaffold00074.51, evm_27.TU.AmTr_v1.0_scaffold00074.78, evm_27.TU.AmTr_v1.0_scaffold00079.23, evm_27.TU.AmTr_v1.0_scaffold00080.34, evm_27.TU.AmTr_v1.0_scaffold00081.25, evm_27.TU.AmTr_v1.0_scaffold00082.1, evm_27.TU.AmTr_v1.0_scaffold00086.111, evm_27.TU.AmTr_v1.0_scaffold00086.112, evm_27.TU.AmTr_v1.0_scaffold00086.115, evm_27.TU.AmTr_v1.0_scaffold00086.116, evm_27.TU.AmTr_v1.0_scaffold00086.32, evm_27.TU.AmTr_v1.0_scaffold00088.48,
evm_27.TU.AmTr_v1.0_scaffold00088.51, evm_27.TU.AmTr_v1.0_scaffold00090.21, evm_27.TU.AmTr_v1.0_scaffold00090.74, evm_27.TU.AmTr_v1.0_scaffold00092.4, evm_27.TU.AmTr_v1.0_scaffold00093.47, evm_27.TU.AmTr_v1.0_scaffold00096.101, evm_27.TU.AmTr_v1.0_scaffold00096.11, evm_27.TU.AmTr_v1.0_scaffold00098.3, evm_27.TU.AmTr_v1.0_scaffold00098.54, evm_27.TU.AmTr_v1.0_scaffold00099.69, evm_27.TU.AmTr_v1.0_scaffold00100.44, evm_27.TU.AmTr_v1.0_scaffold00100.45, evm_27.TU.AmTr_v1.0_scaffold00100.8, evm_27.TU.AmTr_v1.0_scaffold00101.35, evm_27.TU.AmTr_v1.0_scaffold00104.13, evm_27.TU.AmTr_v1.0_scaffold00105.40, evm_27.TU.AmTr_v1.0_scaffold00106.11, evm_27.TU.AmTr_v1.0_scaffold00106.20, evm_27.TU.AmTr_v1.0_scaffold00106.63, evm_27.TU.AmTr_v1.0_scaffold00108.24, evm_27.TU.AmTr_v1.0_scaffold00109.80, evm_27.TU.AmTr_v1.0_scaffold00109.87, evm_27.TU.AmTr_v1.0_scaffold00110.59, evm_27.TU.AmTr_v1.0_scaffold00112.38, evm_27.TU.AmTr_v1.0_scaffold00118.18,
evm_27.TU.AmTr_v1.0_scaffold00122.55, evm_27.TU.AmTr_v1.0_scaffold00129.13, evm_27.TU.AmTr_v1.0_scaffold00130.36, evm_27.TU.AmTr_v1.0_scaffold00134.15, evm_27.TU.AmTr_v1.0_scaffold00134.16, evm_27.TU.AmTr_v1.0_scaffold00136.47, evm_27.TU.AmTr_v1.0_scaffold00137.57, evm_27.TU.AmTr_v1.0_scaffold00146.59, evm_27.TU.AmTr_v1.0_scaffold00152.26, evm_27.TU.AmTr_v1.0_scaffold00157.23, evm_27.TU.AmTr_v1.0_scaffold00157.24, evm_27.TU.AmTr_v1.0_scaffold00160.15, evm_27.TU.AmTr_v1.0_scaffold00164.22, evm_27.TU.AmTr_v1.0_scaffold00164.23, evm_27.TU.AmTr_v1.0_scaffold00166.32, evm_27.TU.AmTr_v1.0_scaffold00171.15, evm_27.TU.AmTr_v1.0_scaffold00171.51, evm_27.TU.AmTr_v1.0_scaffold00173.13, evm_27.TU.AmTr_v1.0_scaffold00179.4, evm_27.TU.AmTr_v1.0_scaffold00184.18, evm_27.TU.AmTr_v1.0_scaffold00203.4, evm_27.TU.AmTr_v1.0_scaffold00218.1, evm_27.TU.AmTr_v1.0_scaffold00236.1, evm_27.TU.AmTr_v1.0_scaffold00236.3, evm_27.TU.AmTr_v1.0_scaffold00236.6,
evm_27.TU.AmTr_v1.0_scaffold00243.3, evm_27.TU.AmTr_v1.0_scaffold00267.2, evm_27.TU.AmTr_v1.0_scaffold01067.1, evm_27.TU.AmTr_v1.0_scaffold02154.1, evm_27.TU.AmTr_v1.0_scaffold02769.1, evm_27.TU.AmTr_v1.0_scaffold03469.2, evm_27.TU.AmTr_v1.0_scaffold03712.1, evm_27.TU.AmTr_v1.0_scaffold04488.1
